GMP biosynthesis in Sphingomonas taxi

Class: Purine metabolism. Proteins placed by automatic annotation (unreviewed entries).

Sub-pathway: GMP from XMP (L-Gln route)
Step 1 of 1: GMP synthase (glutamine-hydrolyzing) (EC 6.3.5.2). Genes: guaA (MC45_11715, A0A097EH92)
  XMP + L-glutamine + ATP + H2O = GMP + L-glutamate + AMP + diphosphate + 2 H(+) [RHEA:11680]
